Organism: Acetobacter senegalensis. Proteins placed by automatic annotation (unreviewed entries).

Member: anhydro-N-acetylmuramic acid kinase (EC 2.7.1.170). Genes: anmK (ASN_1265, A0A0U5EVV0)
  1,6-anhydro-N-acetyl-beta-muramate + ATP + H2O = N-acetyl-D-muramate 6-phosphate + ADP + H(+) [RHEA:24952]
Member: N-acetylmuramic acid 6-phosphate etherase (EC 4.2.1.126). Genes: murQ (ASN_1107, A0A0U5EY42)
  N-acetyl-D-muramate 6-phosphate + H2O = N-acetyl-D-glucosamine 6-phosphate + (R)-lactate [RHEA:26410]

Pathway: 1,6-anhydro-N-acetylmuramate degradation (amino-sugar metabolism) in Acetobacter senegalensis.
